Coenzyme A biosynthesis in Leptospira alstonii serovar Pingchang str. 80-412

Class: Cofactor biosynthesis. Proteins placed by automatic annotation (unreviewed entries).

Sub-pathway: CoA from (R)-pantothenate
Step 1 of 5: pantothenate kinase (EC 2.7.1.33). Genes: coaX (LEP1GSC193_3677, T0HBR2)
  (R)-pantothenate + ATP = (R)-4'-phosphopantothenate + ADP + H(+) [RHEA:16373]
Step 4 of 5: pantetheine-phosphate adenylyltransferase (EC 2.7.7.3). Genes: coaD (LEP1GSC193_0983, T0G810)
  (R)-4'-phosphopantetheine + ATP + H(+) = 3'-dephospho-CoA + diphosphate [RHEA:19801]
Step 5 of 5: dephospho-CoA kinase (EC 2.7.1.24). Genes: coaE (LEP1GSC193_0916, T0H8E9)
  3'-dephospho-CoA + ATP = ADP + CoA + H(+) [RHEA:18245]
